Glycosaminoglycan biosynthesis - chondroitin sulfate / dermatan sulfate - Hipposideros armiger (great roundleaf bat)
KEGG pathway hai00532
Organism: Hipposideros armiger (great roundleaf bat) (Eukaryotes > Animals > Mammals > Chiroptera)
The steps and any description are KEGG's general ones. This genome's genes are matched to them by orthology.
Class: Metabolism > Glycan biosynthesis and metabolism

Glycosaminoglycans (GAGs) are linear polysaccharide chains consisting of repeating disaccharide units and form proteglycans by covalently attaching to their core proteins. Chondroitin sulfate (CS) is a glycosaminoglycan with the disaccharide unit of beta-D-galactosamine (GalNAc) and beta-D-glucuronic acid (GlcA), and often modified with ester-linked sulfate at certain positions. Dermatan sulfate (DS) is a modified form of CS, in which a portion of D-glucuronate residues is epimerized to L-iduronates (IdoA). CS and DS are linked to serine residues in core proteins via a linkage tetrasaccharide formed by the transfer of xylose and three more residues. The assembly process of CS is initiated by transferring GalNAc residue to the linkage tetrasaccharide. The polymerization is catalyzed by bifunctional enzymes (chondroitin synthases) possessing both beta 1,3 glucuronosyltransferase and beta 1,4 N-acetylgalactosaminyltransferase activities. Chondroitin polymerization also requires the action of the chondroitin polymerizing factor. There are various O-sulfation patterns in CS and DS, where 4-O sulfation and 6-O sulfation of GalNAc and 2-O-sulfation of the uronic acids (GlcA / IdoA) are mainly found.

Glycosaminoglycan biosynthesis, linkage tetrasaccharide (module M00057, complete in this genome):
1. [Protein]-L-serine => (Xyl)1 (Ser)1. UDP-D-xylose + [Protein]-L-serine <=> UDP + G00154 (R05925, EC 2.4.2.26). Catalysed by protein xylosyltransferase: XYLT1 (109374526), XYLT2 (109380831).
2. (Xyl)1 (Ser)1 => (Gal)1 (Xyl)1 (Ser)1. UDP-D-galactose + G00154 <=> UDP + G00155 (R05926, EC 2.4.1.133). Catalysed by xylosylprotein 4-beta-galactosyltransferase: B4GALT7 (109389791).
3. (Gal)1 (Xyl)1 (Ser)1 => (Gal)2 (Xyl)1 (Ser)1. UDP-D-galactose + G00155 <=> UDP + G00156 (R05927, EC 2.4.1.134). Catalysed by galactosylxylosylprotein 3-beta-galactosyltransferase: B3GALT6 (109391146).
4. (Gal)2 (Xyl)1 (Ser)1 => (Gal)2 (GlcA)1 (Xyl)1 (Ser)1. UDP-D-glucuronate + G00156 <=> UDP + G00157 (R05928, EC 2.4.1.135). Catalysed by galactosylgalactosylxylosylprotein 3-beta-glucuronosyltransferase 3: B3GAT3 (109384098).

Glycosaminoglycan biosynthesis, chondroitin sulfate backbone (module M00058, complete in this genome):
1. (Gal)2 (GlcA)1 (Xyl)1 (Ser)1 => (Gal)2 (GalNAc)1 (GlcA)1 (Xyl)1 (Ser)1. UDP-N-acetyl-D-galactosamine + G00157 <=> UDP + G00158 (R05929, EC 2.4.1.174). Catalysed by chondroitin sulfate N-acetylgalactosaminyltransferase 1/2: CSGALNACT1 (109386291), CSGALNACT2 (109395550).
2. (Gal)2 (GalNAc)1 (GlcA)1 (Xyl)1 (Ser)1 => (Gal)2 (GalNAc)1 (GlcA)2 (Xyl)1 (Ser)1. UDP-D-glucuronate + G00158 <=> UDP + G00159 (R05931, EC 2.4.1.226). Catalysed by chondroitin polymerizing factor: CHPF (109380579); chondroitin polymerizing factor 2: CHPF2 (109389660); chondroitin sulfate synthase: CHSY3 (109375394), CHSY1 (109380347).
3. (Gal)2 (GalNAc)1 (GlcA)2 (Xyl)1 (Ser)1 => (Gal)2 (GalNAc)2 (GlcA)2 (Xyl)1 (Ser)1. UDP-N-acetyl-D-galactosamine + G00159 <=> UDP + G00160 (R05932, EC 2.4.1.175). Catalysed by chondroitin polymerizing factor: CHPF; chondroitin sulfate synthase: CHSY3, CHSY1.

Further reactions:
* Chondroitin <=> Dermatan (R04104, EC 5.1.3.19). Catalysed by chondroitin-glucuronate 5-epimerase: DSEL (109374549), DSE (109396470).

Other genes on the map:
* CHST11 (109387746): carbohydrate sulfotransferase 11 isoform X1 [K01017; EC 2.8.2.5]
* CHST3 (109371580): carbohydrate sulfotransferase 3 [K01020; EC 2.8.2.17]
* UST (109380899): uronyl 2-sulfotransferase [K03193; EC 2.8.2.-]
* CHST12 (109380237): carbohydrate sulfotransferase 12 [K04742; EC 2.8.2.5]
* CHST7 (109386411): carbohydrate sulfotransferase 7 [K04743; EC 2.8.2.17]
* CHST13 (109376608): carbohydrate sulfotransferase 13 [K07779; EC 2.8.2.5]
* CHST14 (109384001): carbohydrate sulfotransferase 14 [K08105; EC 2.8.2.35]
* CHST15 (109396924): carbohydrate sulfotransferase 15 [K08106; EC 2.8.2.33]

Modules complete in this genome:
* Glycosaminoglycan biosynthesis, linkage tetrasaccharide (M00057)
* Glycosaminoglycan biosynthesis, chondroitin sulfate backbone (M00058)
